# Fatty acid biosynthesis - Shewanella psychropiezotolerans
KEGG pathway spsh00061
Organism: Shewanella psychropiezotolerans (Prokaryotes > Bacteria > other Gammaproteobacteria > Shewanella)
The steps and any description are KEGG's general ones. This genome's genes are matched to them by orthology.
Only part of this genome's gene assignments is listed here.
Class: Metabolism > Lipid metabolism

Fatty acid biosynthesis, elongation (module M00083, complete in this genome)
Step 1: Acetyl-[acyl-carrier protein] + Malonyl-[acyl-carrier protein] => Acetoacetyl-[acp]. Acetyl-[acyl-carrier protein] + Malonyl-[acyl-carrier protein] <=> Acetoacetyl-[acp] + CO2 + Acyl-carrier protein (R04355, EC 2.3.1.179, 2.3.1.41). Catalysed by 3-oxoacyl-[acyl-carrier-protein] synthase I: fabB (FM037_18515), FM037_26525; 3-oxoacyl-[acyl-carrier-protein] synthase II: fabF (FM037_16720), FM037_26540.
Step 2: Acetoacetyl-[acp] <=> (3R)-3-Hydroxybutanoyl-[acyl-carrier protein]. (3R)-3-Hydroxybutanoyl-[acyl-carrier protein] + NADP+ <=> Acetoacetyl-[acp] + NADPH + H+ (R04533, EC 1.1.1.100). Catalysed by 3-oxoacyl-[acyl-carrier protein] reductase: FM037_09505, fabG (FM037_16730), FM037_19735, fabG (FM037_26535).
Step 3: (3R)-3-Hydroxybutanoyl-[acyl-carrier protein] <=> But-2-enoyl-[acyl-carrier protein]. (3R)-3-Hydroxybutanoyl-[acyl-carrier protein] <=> But-2-enoyl-[acyl-carrier protein] + H2O (R04428, EC 4.2.1.59). Catalysed by 3-hydroxyacyl-[acyl-carrier protein] dehydratase / trans-2-decenoyl-[acyl-carrier protein] isomerase: fabA (FM037_12235); 3-hydroxyacyl-[acyl-carrier-protein] dehydratase: fabZ (FM037_20125).
Step 4: But-2-enoyl-[acyl-carrier protein] <=> Butyryl-[acp]. Butyryl-[acp] + NAD+ <=> But-2-enoyl-[acyl-carrier protein] + NADH + H+ (R04429, EC 1.3.1.9). Catalysed by enoyl-[acyl-carrier protein] reductase / trans-2-enoyl-CoA reductase (NAD+): FM037_19000.
Step 5: Butyryl-[acp] + Malonyl-[acyl-carrier protein] => 3-Oxohexanoyl-[acp]. Butyryl-[acp] + Malonyl-[acyl-carrier protein] <=> 3-Oxohexanoyl-[acp] + CO2 + Acyl-carrier protein (R04952, EC 2.3.1.179, 2.3.1.41). Catalysed by 3-oxoacyl-[acyl-carrier-protein] synthase I: fabB, FM037_26525; 3-oxoacyl-[acyl-carrier-protein] synthase II: fabF, FM037_26540.
Step 6: 3-Oxohexanoyl-[acp] <=> (3R)-3-Hydroxyhexanoyl-[acyl-carrier protein]. (3R)-3-Hydroxyhexanoyl-[acyl-carrier protein] + NADP+ <=> 3-Oxohexanoyl-[acp] + NADPH + H+ (R04953, EC 1.1.1.100). Catalysed by 3-oxoacyl-[acyl-carrier protein] reductase: FM037_09505, fabG, FM037_19735.
Step 7: (3R)-3-Hydroxyhexanoyl-[acyl-carrier protein] <=> trans-Hex-2-enoyl-[acp]. (3R)-3-Hydroxyhexanoyl-[acyl-carrier protein] <=> trans-Hex-2-enoyl-[acp] + H2O (R04954, EC 4.2.1.59). Catalysed by 3-hydroxyacyl-[acyl-carrier protein] dehydratase / trans-2-decenoyl-[acyl-carrier protein] isomerase: fabA; 3-hydroxyacyl-[acyl-carrier-protein] dehydratase: fabZ.
Step 8: trans-Hex-2-enoyl-[acp] <=> Hexanoyl-[acp]. Hexanoyl-[acp] + NAD+ <=> trans-Hex-2-enoyl-[acp] + NADH + H+ (R04955, EC 1.3.1.9). Catalysed by enoyl-[acyl-carrier protein] reductase / trans-2-enoyl-CoA reductase (NAD+): FM037_19000.
Step 9: Hexanoyl-[acp] + Malonyl-[acyl-carrier protein] => 3-Oxooctanoyl-[acp]. Hexanoyl-[acp] + Malonyl-[acyl-carrier protein] <=> 3-Oxooctanoyl-[acp] + CO2 + Acyl-carrier protein (R04957, EC 2.3.1.179, 2.3.1.41). Catalysed by 3-oxoacyl-[acyl-carrier-protein] synthase I: fabB, FM037_26525; 3-oxoacyl-[acyl-carrier-protein] synthase II: fabF, FM037_26540.
Step 10: 3-Oxooctanoyl-[acp] <=> (3R)-3-Hydroxyoctanoyl-[acyl-carrier protein]. (3R)-3-Hydroxyoctanoyl-[acyl-carrier protein] + NADP+ <=> 3-Oxooctanoyl-[acp] + NADPH + H+ (R04536, EC 1.1.1.100). Catalysed by 3-oxoacyl-[acyl-carrier protein] reductase: FM037_09505, fabG, FM037_19735.
Step 11: (3R)-3-Hydroxyoctanoyl-[acyl-carrier protein] <=> trans-Oct-2-enoyl-[acp]. (3R)-3-Hydroxyoctanoyl-[acyl-carrier protein] <=> trans-Oct-2-enoyl-[acp] + H2O (R04537, EC 4.2.1.59). Catalysed by 3-hydroxyacyl-[acyl-carrier protein] dehydratase / trans-2-decenoyl-[acyl-carrier protein] isomerase: fabA; 3-hydroxyacyl-[acyl-carrier-protein] dehydratase: fabZ.
Step 12: trans-Oct-2-enoyl-[acp] <=> Octanoyl-[acp]. Octanoyl-[acp] + NAD+ <=> trans-Oct-2-enoyl-[acp] + NADH + H+ (R04958, EC 1.3.1.9). Catalysed by enoyl-[acyl-carrier protein] reductase / trans-2-enoyl-CoA reductase (NAD+): FM037_19000.
Step 13: Octanoyl-[acp] + Malonyl-[acyl-carrier protein] => 3-Oxodecanoyl-[acp]. Octanoyl-[acp] + Malonyl-[acyl-carrier protein] <=> 3-Oxodecanoyl-[acp] + CO2 + Acyl-carrier protein (R04960, EC 2.3.1.179, 2.3.1.41). Catalysed by 3-oxoacyl-[acyl-carrier-protein] synthase I: fabB, FM037_26525; 3-oxoacyl-[acyl-carrier-protein] synthase II: fabF, FM037_26540.
Step 14: 3-Oxodecanoyl-[acp] <=> (3R)-3-Hydroxydecanoyl-[acyl-carrier protein]. (3R)-3-Hydroxydecanoyl-[acyl-carrier protein] + NADP+ <=> 3-Oxodecanoyl-[acp] + NADPH (R04534, EC 1.1.1.100). Catalysed by 3-oxoacyl-[acyl-carrier protein] reductase: FM037_09505, fabG, FM037_19735.
Step 15: (3R)-3-Hydroxydecanoyl-[acyl-carrier protein] <=> trans-Dec-2-enoyl-[acp]. (3R)-3-Hydroxydecanoyl-[acyl-carrier protein] <=> trans-Dec-2-enoyl-[acp] + H2O (R04535, EC 4.2.1.59). Catalysed by 3-hydroxyacyl-[acyl-carrier protein] dehydratase / trans-2-decenoyl-[acyl-carrier protein] isomerase: fabA; 3-hydroxyacyl-[acyl-carrier-protein] dehydratase: fabZ.
Step 16: trans-Dec-2-enoyl-[acp] <=> Decanoyl-[acp]. Decanoyl-[acp] + NAD+ <=> trans-Dec-2-enoyl-[acp] + NADH + H+ (R04961, EC 1.3.1.9). Catalysed by enoyl-[acyl-carrier protein] reductase / trans-2-enoyl-CoA reductase (NAD+): FM037_19000.
Step 17: Decanoyl-[acp] + Malonyl-[acyl-carrier protein] => 3-Oxododecanoyl-[acp]. Decanoyl-[acp] + Malonyl-[acyl-carrier protein] <=> 3-Oxododecanoyl-[acp] + CO2 + Acyl-carrier protein (R04963, EC 2.3.1.179, 2.3.1.41). Catalysed by 3-oxoacyl-[acyl-carrier-protein] synthase I: fabB, FM037_26525; 3-oxoacyl-[acyl-carrier-protein] synthase II: fabF, FM037_26540.
Step 18: 3-Oxododecanoyl-[acp] <=> (3R)-3-Hydroxydodecanoyl-[acyl-carrier protein]. (3R)-3-Hydroxydodecanoyl-[acyl-carrier protein] + NADP+ <=> 3-Oxododecanoyl-[acp] + NADPH + H+ (R04964, EC 1.1.1.100). Catalysed by 3-oxoacyl-[acyl-carrier protein] reductase: FM037_09505, fabG, FM037_19735.
Step 19: (3R)-3-Hydroxydodecanoyl-[acyl-carrier protein] <=> trans-Dodec-2-enoyl-[acp]. (3R)-3-Hydroxydodecanoyl-[acyl-carrier protein] <=> trans-Dodec-2-enoyl-[acp] + H2O (R04965, EC 4.2.1.59). Catalysed by 3-hydroxyacyl-[acyl-carrier protein] dehydratase / trans-2-decenoyl-[acyl-carrier protein] isomerase: fabA; 3-hydroxyacyl-[acyl-carrier-protein] dehydratase: fabZ.
Step 20: trans-Dodec-2-enoyl-[acp] <=> Dodecanoyl-[acyl-carrier protein]. Dodecanoyl-[acyl-carrier protein] + NAD+ <=> trans-Dodec-2-enoyl-[acp] + NADH + H+ (R04724, EC 1.3.1.9). Catalysed by enoyl-[acyl-carrier protein] reductase / trans-2-enoyl-CoA reductase (NAD+): FM037_19000.
Step 21: Dodecanoyl-[acyl-carrier protein] + Malonyl-[acyl-carrier protein] => 3-Oxotetradecanoyl-[acp]. Dodecanoyl-[acyl-carrier protein] + Malonyl-[acyl-carrier protein] <=> 3-Oxotetradecanoyl-[acp] + CO2 + Acyl-carrier protein (R04726, EC 2.3.1.179, 2.3.1.41). Catalysed by 3-oxoacyl-[acyl-carrier-protein] synthase I: fabB, FM037_26525; 3-oxoacyl-[acyl-carrier-protein] synthase II: fabF, FM037_26540.
Step 22: 3-Oxotetradecanoyl-[acp] <=> (3R)-3-Hydroxytetradecanoyl-[acyl-carrier protein]. (3R)-3-Hydroxytetradecanoyl-[acyl-carrier protein] + NADP+ <=> 3-Oxotetradecanoyl-[acp] + NADPH + H+ (R04566, EC 1.1.1.100). Catalysed by 3-oxoacyl-[acyl-carrier protein] reductase: FM037_09505, fabG, FM037_19735.
Step 23: (3R)-3-Hydroxytetradecanoyl-[acyl-carrier protein] <=> trans-Tetradec-2-enoyl-[acp]. (3R)-3-Hydroxytetradecanoyl-[acyl-carrier protein] <=> trans-Tetradec-2-enoyl-[acp] + H2O (R04568, EC 4.2.1.59). Catalysed by 3-hydroxyacyl-[acyl-carrier protein] dehydratase / trans-2-decenoyl-[acyl-carrier protein] isomerase: fabA; 3-hydroxyacyl-[acyl-carrier-protein] dehydratase: fabZ.
Step 24: trans-Tetradec-2-enoyl-[acp] <=> Tetradecanoyl-[acp]. Tetradecanoyl-[acp] + NAD+ <=> trans-Tetradec-2-enoyl-[acp] + NADH + H+ (R04966, EC 1.3.1.9). Catalysed by enoyl-[acyl-carrier protein] reductase / trans-2-enoyl-CoA reductase (NAD+): FM037_19000.
Step 25: Tetradecanoyl-[acp] + Malonyl-[acyl-carrier protein] => 3-Oxohexadecanoyl-[acp]. Tetradecanoyl-[acp] + Malonyl-[acyl-carrier protein] <=> 3-Oxohexadecanoyl-[acp] + CO2 + Acyl-carrier protein (R04968, EC 2.3.1.179, 2.3.1.41). Catalysed by 3-oxoacyl-[acyl-carrier-protein] synthase I: fabB, FM037_26525; 3-oxoacyl-[acyl-carrier-protein] synthase II: fabF, FM037_26540.
Step 26: 3-Oxohexadecanoyl-[acp] <=> (3R)-3-Hydroxypalmitoyl-[acyl-carrier protein]. (3R)-3-Hydroxypalmitoyl-[acyl-carrier protein] + NADP+ <=> 3-Oxohexadecanoyl-[acp] + NADPH + H+ (R04543, EC 1.1.1.100). Catalysed by 3-oxoacyl-[acyl-carrier protein] reductase: FM037_09505, fabG, FM037_19735.
Step 27: (3R)-3-Hydroxypalmitoyl-[acyl-carrier protein] <=> trans-Hexadec-2-enoyl-[acp]. (3R)-3-Hydroxypalmitoyl-[acyl-carrier protein] <=> trans-Hexadec-2-enoyl-[acp] + H2O (R04544, EC 4.2.1.59). Catalysed by 3-hydroxyacyl-[acyl-carrier protein] dehydratase / trans-2-decenoyl-[acyl-carrier protein] isomerase: fabA; 3-hydroxyacyl-[acyl-carrier-protein] dehydratase: fabZ.
Step 28: trans-Hexadec-2-enoyl-[acp] <=> Hexadecanoyl-[acp]. Hexadecanoyl-[acp] + NAD+ <=> trans-Hexadec-2-enoyl-[acp] + NADH + H+ (R04969, EC 1.3.1.9). Catalysed by enoyl-[acyl-carrier protein] reductase / trans-2-enoyl-CoA reductase (NAD+): FM037_19000.

Further reactions
  Acetyl-CoA <=> Malonyl-CoA. ATP + Acetyl-CoA + HCO3- <=> ADP + Orthophosphate + Malonyl-CoA (R00742, EC 6.4.1.2). Catalysed by acetyl-CoA carboxylase, biotin carboxylase subunit: accC (FM037_24750).
  Acetyl-CoA + Malonyl-[acyl-carrier protein] => Acetoacetyl-[acp]. Acetyl-CoA + Malonyl-[acyl-carrier protein] <=> Acetoacetyl-[acp] + CoA + CO2 (R10707, EC 2.3.1.180). Catalysed by 3-oxoacyl-[acyl-carrier-protein] synthase III: FM037_11240, FM037_16740.
  Hexadecanoic acid => Palmitoyl-CoA. ATP + Hexadecanoic acid + CoA <=> AMP + Palmitoyl-CoA + Diphosphate (R01280, EC 6.2.1.3). Catalysed by long-chain-fatty-acid---CoA ligase: fadD (FM037_16065), FM037_18145, FM037_23265, FM037_26415, FM037_27880.
  Acyl-[acyl-carrier protein] + Malonyl-[acyl-carrier protein] => 3-Oxoacyl-[acyl-carrier protein]. Acyl-[acyl-carrier protein] + Malonyl-[acyl-carrier protein] <=> 3-Oxoacyl-[acyl-carrier protein] + CO2 + Acyl-carrier protein (R02768, EC 2.3.1.179, 2.3.1.41). Catalysed by 3-oxoacyl-[acyl-carrier-protein] synthase I: fabB, FM037_26525; 3-oxoacyl-[acyl-carrier-protein] synthase II: fabF, FM037_26540.
  3-Oxoacyl-[acyl-carrier protein] <=> (3R)-3-Hydroxyacyl-[acyl-carrier protein]. (3R)-3-Hydroxyacyl-[acyl-carrier protein] + NADP+ <=> 3-Oxoacyl-[acyl-carrier protein] + NADPH + H+ (R02767, EC 1.1.1.100). Catalysed by 3-oxoacyl-[acyl-carrier protein] reductase: FM037_09505, fabG, FM037_19735.
  (3R)-3-Hydroxyacyl-[acyl-carrier protein] <=> trans-2,3-Dehydroacyl-[acyl-carrier protein]. (3R)-3-Hydroxyacyl-[acyl-carrier protein] <=> trans-2,3-Dehydroacyl-[acyl-carrier protein] + H2O (R10208, EC 4.2.1.59). Catalysed by 3-hydroxyacyl-[acyl-carrier protein] dehydratase / trans-2-decenoyl-[acyl-carrier protein] isomerase: fabA; 3-hydroxyacyl-[acyl-carrier-protein] dehydratase: fabZ.
  trans-2,3-Dehydroacyl-[acyl-carrier protein] <=> Acyl-[acyl-carrier protein]. Acyl-[acyl-carrier protein] + NAD+ <=> trans-2,3-Dehydroacyl-[acyl-carrier protein] + NADH + H+ (R01403, EC 1.3.1.9). Catalysed by enoyl-[acyl-carrier protein] reductase / trans-2-enoyl-CoA reductase (NAD+): FM037_19000.
  Hexadecanoyl-[acp] + Malonyl-[acyl-carrier protein] => 3-Oxostearoyl-[acp]. Hexadecanoyl-[acp] + Malonyl-[acyl-carrier protein] <=> 3-Oxostearoyl-[acp] + Acyl-carrier protein + CO2 (R07762, EC 2.3.1.179, 2.3.1.41). Catalysed by 3-oxoacyl-[acyl-carrier-protein] synthase I: fabB, FM037_26525; 3-oxoacyl-[acyl-carrier-protein] synthase II: fabF, FM037_26540.
  3-Oxostearoyl-[acp] <=> (3R)-3-Hydroxyoctadecanoyl-[acyl-carrier protein]. 3-Oxostearoyl-[acp] + NADPH + H+ <=> (3R)-3-Hydroxyoctadecanoyl-[acyl-carrier protein] + NADP+ (R07763, EC 1.1.1.100). Catalysed by 3-oxoacyl-[acyl-carrier protein] reductase: FM037_09505, fabG, FM037_19735.
  (3R)-3-Hydroxyoctadecanoyl-[acyl-carrier protein] <=> (2E)-Octadecenoyl-[acp]. (3R)-3-Hydroxyoctadecanoyl-[acyl-carrier protein] <=> (2E)-Octadecenoyl-[acp] + H2O (R07764, EC 2.3.1.-, 4.2.1.-). Catalysed by 3-hydroxyacyl-[acyl-carrier-protein] dehydratase: fabZ.
  trans-Dec-2-enoyl-[acp] <=> cis-Dec-3-enoyl-[acp] (R07639, EC 5.3.3.14). Catalysed by 3-hydroxyacyl-[acyl-carrier protein] dehydratase / trans-2-decenoyl-[acyl-carrier protein] isomerase: fabA.
  Long-chain fatty acid => Long-chain acyl-CoA. ATP + Long-chain fatty acid + CoA <=> AMP + Diphosphate + Long-chain acyl-CoA (R00390, EC 6.2.1.3). Catalysed by long-chain-fatty-acid---CoA ligase: fadD, FM037_18145, FM037_23265, FM037_26415, FM037_27880.

Modules complete in this genome
  beta-Oxidation, acyl-CoA synthesis (M00086)
  Fatty acid biosynthesis, elongation (M00083)
